# Ribosome - Turicibacter bilis
KEGG pathway tbb03010
Organism: Turicibacter bilis (Prokaryotes > Bacteria > other Bacillota > Turicibacter)
Derived from the reference map by orthology, which does not show that the pathway is active here.
Class: Genetic Information Processing > Translation

Genes:
J0J69_04375: S1 RNA-binding domain-containing protein [K02945]
rpsB (J0J69_03435): 30S ribosomal protein S2 [K02967]
rpsC (J0J69_09625): 30S ribosomal protein S3 [K02982]
rpsD (J0J69_13090): 30S ribosomal protein S4 [K02986]
rpsE (J0J69_09680): 30S ribosomal protein S5 [K02988]
J0J69_07325: 30S ribosomal protein S6 [K02990]
rpsG (J0J69_09575): 30S ribosomal protein S7 [K02992]
rpsH (J0J69_09665): 30S ribosomal protein S8 [K02994]
rpsI (J0J69_07685): 30S ribosomal protein S9 [K02996]
rpsJ (J0J69_09590): 30S ribosomal protein S10 [K02946]
rpsK (J0J69_09725): 30S ribosomal protein S11 [K02948]
rpsL (J0J69_09570): 30S ribosomal protein S12 [K02950]
rpsM (J0J69_09720): 30S ribosomal protein S13 [K02952]
J0J69_09660: type Z 30S ribosomal protein S14 [K02954]
rpsO (J0J69_02855): 30S ribosomal protein S15 [K02956]
rpsP (J0J69_13350): 30S ribosomal protein S16 [K02959]
rpsQ (J0J69_09640): 30S ribosomal protein S17 [K02961]
J0J69_07315: 30S ribosomal protein S18 [K02963]
rpsS (J0J69_09615): 30S ribosomal protein S19 [K02965]
rpsT (J0J69_02925): 30S ribosomal protein S20 [K02968]
J0J69_02975: 30S ribosomal protein S21 [K02970]
rplA (J0J69_09540): 50S ribosomal protein L1 [K02863]
rplB (J0J69_09610): 50S ribosomal protein L2 [K02886]
rplC (J0J69_09595): 50S ribosomal protein L3 [K02906]
rplD (J0J69_09600): 50S ribosomal protein L4 [K02926]
rplE (J0J69_09655): 50S ribosomal protein L5 [K02931]
rplF (J0J69_09670): 50S ribosomal protein L6 [K02933]
rplL (J0J69_09550): 50S ribosomal protein L7/L12 [K02935]
rplI (J0J69_07295): 50S ribosomal protein L9 [K02939]
J0J69_09545: 50S ribosomal protein L10 [K02864]
rplK (J0J69_09535): 50S ribosomal protein L11 [K02867]
rplM (J0J69_07690): 50S ribosomal protein L13 [K02871]
rplN (J0J69_09645): 50S ribosomal protein L14 [K02874]
rplO (J0J69_09690): 50S ribosomal protein L15 [K02876]
rplP (J0J69_09630): 50S ribosomal protein L16 [K02878]
rplQ (J0J69_09735): 50S ribosomal protein L17 [K02879]
rplR (J0J69_09675): 50S ribosomal protein L18 [K02881]
rplS (J0J69_03505): 50S ribosomal protein L19 [K02884]
rplT (J0J69_05385): 50S ribosomal protein L20 [K02887]
rplU (J0J69_05295): 50S ribosomal protein L21 [K02888]
rplV (J0J69_09620): 50S ribosomal protein L22 [K02890]
rplW (J0J69_09605): 50S ribosomal protein L23 [K02892]
rplX (J0J69_09650): 50S ribosomal protein L24 [K02895]
rpmA (J0J69_05285): 50S ribosomal protein L27 [K02899]
J0J69_04145: 50S ribosomal protein L28 [K02902]
rpmC (J0J69_09635): 50S ribosomal protein L29 [K02904]
rpmD (J0J69_09685): 50S ribosomal protein L30 [K02907]
rpmE (J0J69_07860): 50S ribosomal protein L31 [K02909]
rpmF (J0J69_00275): 50S ribosomal protein L32 [K02911]
rpmG (J0J69_09520): 50S ribosomal protein L33 [K02913]
rpmG (J0J69_00355): 50S ribosomal protein L33 [K02913]
rpmH (J0J69_09175): 50S ribosomal protein L34 [K02914]
rpmI (J0J69_05390): 50S ribosomal protein L35 [K02916]
rpmJ (J0J69_09715): 50S ribosomal protein L36 [K02919]
J0J69_07665: 23S ribosomal RNA [K01980]
